# Solute transport > primary active transport > ABC superfamily > ABC1 family > subfamily ABCC transporter

Organism: Spirodela polyrhiza
Source: MapMan bin assignment (PLAZA 5.0)

Genes assigned to this bin (12):
Spipo27G0020200, Spipo1G0012700, Spipo26G0010600, Spipo7G0066500, Spipo3G0036000, Spipo17G0001800, Spipo6G0032000, Spipo21G0003900, Spipo13G0044000, Spipo3G0035900, Spipo18G0000900, Spipo12G0046300

Identifier: 24.1.3.1.2
Parent bin: Solute transport > primary active transport > ABC superfamily > ABC1 family
